Adenosylcobalamin biosynthesis in Ulvibacter antarcticus

Class: Cofactor biosynthesis. Proteins placed by automatic annotation (unreviewed entries).

Sub-pathway: adenosylcobalamin from cob(II)yrinate a,c-diamide
Step 2 of 7: corrinoid adenosyltransferase (EC 2.5.1.17). Genes: BXY75_2758 (A0A3L9YB69)
  2 cob(II)yrinate a,c diamide + reduced [electron-transfer flavoprotein] + 2 ATP = 2 adenosylcob(III)yrinate a,c-diamide + 2 triphosphate + oxidized [electron-transfer flavoprotein] + 3 H(+) [RHEA:11528]
  2 cob(II)alamin + reduced [electron-transfer flavoprotein] + 2 ATP = 2 adenosylcob(III)alamin + 2 triphosphate + oxidized [electron-transfer flavoprotein] + 3 H(+) [RHEA:28671]
